Organism: Oryza rufipogon
Source: OrufipogonCyc enzyme list, placed on PMN pathways by enzyme name (computationally predicted pathway/genome database)

Reaction steps:
1. a tetrahydrofolate + n-1 H2O => 5,6,7,8-tetrahydrofolate + n-1 L-glutamate (EC 3.4.19.9)
   enzyme: Folatepolyglutamate(n), encoded by ORUFI05G24260
   follows step 2
2. a folylpolyglutamate(n) + L-glutamate + ATP => a folylpolyglutamate(n) + phosphate + ADP (EC 6.3.2.17)
   enzyme: Tetrahydrofolate synthase, encoded by ORUFI10G15870, ORUFI03G00650

Genes (3): ORUFI05G24260, ORUFI10G15870, ORUFI03G00650

The pathway described above is: folate polyglutamylation II

Identifier: PWY-2161B-PMN
Pathway class: Folate Biosynthesis
Linked pathways: tetrahydrofolate biosynthesis II

Summary (from the reference record of this pathway):
General background: Folates represent key compounds involved in one-carbon metabolism including the biosynthesis of methionine, purines, thymidylate and panthotenate [PMID 11337394]. In general, tetrahydrofolates have a γ-linked polyglutamyl tail with up to seven residues linked to the first glutamate which are subject to ongoing synthesis and turnover [PMID 11960743]. The polyglutamyl tail has been discussed as critical pre-condition for enzyme activity; whereas in contrast to that most carriers prefer monoglutamates [PMID 11310973] About the pathway: There are two enzymes involved in this pathway, the folylpolyglutamate synthase that catalyzes the conversion of folates to polyglutamates and the γ-glutamyl hydrolase (also referred to as pteroyl-γ-glutamyl hydrolase that catalyzes the opposite reaction. Both folypolylglutamate synthase and γ-glutamyl hydrolase exist in Arabidopsis as small gene families. Three cDNA's encoded for folylpolyglutamate synthetase activity (FPGS) but did not exhibit any dihydrofolate synthetase activity (DHFS). The FPGS in generating the polyglutamylated isoforms prevent the transport of unconjugated tetrahydrofolates and process their cell-compartment-dependent biosynthesis [PMID 11752472]. The γ-glutamyl hydrolase has been shown to exist in Arabidopsis in a small family of genes that are tandemly arranged on chromosome 1. Two out of those three genes encoding for the hydrolase have been recombinant expressed and partially characterized in E. coli. They differ in terms of their cleavage pattern indicating that they may complement each other in hydrolyzing the polyglutamyl tail in vivo [PMID 15961386]. It is also interesting to notice the finding that folate deglutamylation may occur extracellularly in plants although the physiological meaning remains to be determined [PMID 8912628].
